Proline degradation in Hankyongella ginsenosidimutans W1-2-3

Genome GCF_005144965.1 (Alphaproteobacteria); 2 of 2 orthologous groups present.

- AdhE, Succinate-semialdehyde dehydrogenase (COG1012; EC 1.2.1.16): E6W36_RS04765 (WP_246048132.1, 360 aa), E6W36_RS08230 (WP_281277501.1, 350 aa), E6W36_RS20925 (WP_281277553.1, 297 aa), E6W36_RS20930 (WP_281277342.1, 190 aa)
  (1) succinate semialdehyde + NADP(+) + H2O = succinate + NADPH + 2 H(+). (2) succinate semialdehyde + NAD(+) + H2O = succinate + NADH + 2 H(+)
- PutA, Proline dehydrogenase (COG0506; EC 1.5.5.2): E6W36_RS00090 (WP_222873380.1, 206 aa), E6W36_RS00095 (WP_222873381.1, 135 aa), E6W36_RS19875 (WP_246048380.1, 189 aa)
  L-proline + a quinone = (S)-1-pyrroline-5-carboxylate + a quinol + H(+)
